L-homocysteine biosynthesis in Micromonospora endolithica

Class: Amino-acid biosynthesis. Proteins placed by automatic annotation (unreviewed entries).

Sub-pathway: L-homocysteine from S-adenosyl-L-homocysteine
Step 1 of 1: adenosylhomocysteinase (EC 3.13.2.1). Genes: ahcY (D7223_31600, A0A3A9YS09)
  S-adenosyl-L-homocysteine + H2O = L-homocysteine + adenosine [RHEA:21708]
